A KEGG organism pathway
Organism: Alloscardovia omnicolens AN1009
Projected from a reference pathway through KEGG orthologs, so not all of it need apply to this organism.
Only part of this genome's gene assignments is listed here.

## Reactions
- D-Glucose 1-phosphate <=> D-Glucose 6-phosphate (R08639, EC 5.4.2.2). Catalysed by phosphoglucomutase: pgm (ABXS68_07415).

The pathway described above: Starch and sucrose metabolism - Alloscardovia omnicolens AN1009
KEGG pathway aom00500
Class: Metabolism > Carbohydrate metabolism
